Pathway: Phenylalanine, tyrosine and tryptophan biosynthesis - Peptostreptococcus anaerobius
KEGG pathway panb00400
Organism: Peptostreptococcus anaerobius (Prokaryotes > Bacteria > Clostridia > Peptostreptococcus)
The steps and any description are KEGG's general ones. This genome's genes are matched to them by orthology.
Only part of this genome's gene assignments is listed here.
Class: Metabolism > Amino acid metabolism

## Reactions
Phosphoenolpyruvate + D-Erythrose 4-phosphate => 2-Dehydro-3-deoxy-D-arabino-heptonate 7-phosphate. Phosphoenolpyruvate + D-Erythrose 4-phosphate + H2O <=> 2-Dehydro-3-deoxy-D-arabino-heptonate 7-phosphate + Orthophosphate (R01826, EC 2.5.1.54). Catalysed by 3-deoxy-7-phosphoheptulonate synthase: aroF (M1L67_09135).
2-Dehydro-3-deoxy-D-arabino-heptonate 7-phosphate => 3-Dehydroquinate. 2-Dehydro-3-deoxy-D-arabino-heptonate 7-phosphate <=> 3-Dehydroquinate + Orthophosphate (R03083, EC 4.2.3.4). Catalysed by 3-dehydroquinate synthase: aroB (M1L67_00920).
5-O-(1-Carboxyvinyl)-3-phosphoshikimate => Chorismate. 5-O-(1-Carboxyvinyl)-3-phosphoshikimate <=> Chorismate + Orthophosphate (R01714, EC 4.2.3.5). Catalysed by chorismate synthase: aroC (M1L67_00930).
